# Ubiquinone and other terpenoid-quinone biosynthesis - Mariluticola halotolerans
KEGG pathway mhar00130
Organism: Mariluticola halotolerans (Prokaryotes > Bacteria > Alphaproteobacteria > Mariluticola)
Projected from a reference pathway through KEGG orthologs, so not all of it need apply to this organism.
Class: Metabolism > Metabolism of cofactors and vitamins

Ubiquinone (UQ), also called coenzyme Q, and plastoquinone (PQ) are electron carriers in oxidative phosphorylation and photosynthesis, respectively. The quinoid nucleus of ubiquinone is derived from the shikimate pathway; 4-hydroxybenzoate is directly formed from chorismate in bacteria, while it can be formed from either chorismate or tyrosine in yeast. The following biosynthesis of terpenoid moiety involves reactions of prenylation, decarboxylation, and three hydroxylations alternating with three methylations. The order of these reactions are somewhat different between bacteria and yeast. Phylloquinone (vitamin K1), menaquinone (vitamin K2), and tocopherol (vitamin E) are fat-soluble vitamins. Phylloquinone is a compound present in all photosynthetic plants serving as a cofactor for photosystem I-mediated electron transport. Menaquinone is an obligatory component of the electron-transfer pathway in bacteria.

Ubiquinone biosynthesis, prokaryotes, chorismate (+ polyprenyl-PP) => ubiquinol (module M00117, partly present):
1. Chorismate <=> 4-Hydroxybenzoate. Reaction R01302. No gene is listed for this step.
2. 4-Hydroxybenzoate + all-trans-Polyprenyl diphosphate => 4-Hydroxy-3-polyprenylbenzoate. all-trans-Polyprenyl diphosphate + 4-Hydroxybenzoate <=> 4-Hydroxy-3-polyprenylbenzoate + Diphosphate (R05000, EC 2.5.1.39). Catalysed by 4-hydroxybenzoate polyprenyltransferase: ubiA (L1P08_07730).
3. 4-Hydroxy-3-polyprenylbenzoate => 2-Polyprenylphenol. Reaction R04985. No gene is listed for this step.
4. 2-Polyprenylphenol => 2-Polyprenyl-6-hydroxyphenol. Reaction R08768. No gene is listed for this step.
5. 2-Polyprenyl-6-hydroxyphenol => 2-Polyprenyl-6-methoxyphenol. 2-Polyprenyl-6-hydroxyphenol + S-Adenosyl-L-methionine <=> 2-Polyprenyl-6-methoxyphenol + S-Adenosyl-L-homocysteine (R08769, EC 2.1.1.222). Catalysed by 2-polyprenyl-6-hydroxyphenyl methylase / 3-demethylubiquinone-9 3-methyltransferase: ubiG (L1P08_12830).
6. 2-Polyprenyl-6-methoxyphenol => 2-Methoxy-6-all-trans-polyprenyl-1,4-benzoquinol. 2-Polyprenyl-6-methoxyphenol + Oxygen <=> 2-Methoxy-6-all-trans-polyprenyl-1,4-benzoquinol + H2O (R12658, EC 1.14.13.-). Catalysed by 2-octaprenyl-6-methoxyphenol hydroxylase: L1P08_03320, L1P08_11255.
7. 2-Methoxy-6-all-trans-polyprenyl-1,4-benzoquinol => 5-Methoxy-2-methyl-3-(all-trans-polyprenyl)benzene-1,4-diol. S-Adenosyl-L-methionine + 2-Methoxy-6-all-trans-polyprenyl-1,4-benzoquinol <=> S-Adenosyl-L-homocysteine + 5-Methoxy-2-methyl-3-(all-trans-polyprenyl)benzene-1,4-diol (R09737, EC 2.1.1.201). Catalysed by demethylmenaquinone methyltransferase / 2-methoxy-6-polyprenyl-1,4-benzoquinol methylase: ubiE (L1P08_10695).
8. 5-Methoxy-2-methyl-3-(all-trans-polyprenyl)benzene-1,4-diol => 3-Demethylubiquinol. Reaction R12067. No gene is listed for this step.
9. 3-Demethylubiquinol => Ubiquinol. S-Adenosyl-L-methionine + 3-Demethylubiquinol <=> S-Adenosyl-L-homocysteine + Ubiquinol (R12657, EC 2.1.1.64). Catalysed by 2-polyprenyl-6-hydroxyphenyl methylase / 3-demethylubiquinone-9 3-methyltransferase: ubiG.

Further reactions:
- Demethylmenaquinol => Menaquinol. Demethylmenaquinol + S-Adenosyl-L-methionine <=> Menaquinol + S-Adenosyl-L-homocysteine (R09736, EC 2.1.1.163). Catalysed by demethylmenaquinone methyltransferase / 2-methoxy-6-polyprenyl-1,4-benzoquinol methylase: ubiE.
- Phylloquinone => Phylloquinol. Phylloquinone + NADH + H+ <=> Phylloquinol + NAD+ (R03816, EC 1.6.5.2). Catalysed by NAD(P)H dehydrogenase (quinone): L1P08_13145.
- Menaquinone => Menaquinol. Menaquinone + H+ + NADH <=> Menaquinol + NAD+ (R02964, EC 1.6.5.2). Catalysed by NAD(P)H dehydrogenase (quinone): L1P08_13145.
- 4-Hydroxybenzoyl-CoA => 4-Hydroxybenzoate. 4-Hydroxybenzoyl-CoA + H2O <=> 4-Hydroxybenzoate + CoA (R01301, EC 3.1.2.23). Catalysed by 4-hydroxybenzoyl-CoA thioesterase: L1P08_13125.
- 2-Polyprenyl-6-methoxyphenol + Oxygen <=> 2-Polyprenyl-6-methoxy-1,4-benzoquinone + H2O (R08773, EC 1.14.13.-). Catalysed by 2-octaprenyl-6-methoxyphenol hydroxylase: L1P08_03320, L1P08_11255.
- 2-Polyprenyl-6-methoxy-1,4-benzoquinone + S-Adenosyl-L-methionine <=> 2-Polyprenyl-3-methyl-6-methoxy-1,4-benzoquinone + S-Adenosyl-L-homocysteine (R08774). Catalysed by demethylmenaquinone methyltransferase / 2-methoxy-6-polyprenyl-1,4-benzoquinol methylase: ubiE.
